S-adenosylmethioninamine biosynthesis in Ascaris suum

Class: Amine and polyamine biosynthesis. Proteins placed by automatic annotation (unreviewed entries).

Sub-pathway: S-adenosylmethioninamine from S-adenosyl-L-methionine
Step 1 of 1: adenosylmethionine decarboxylase (EC 4.1.1.50). Genes: F1L3Z4
  S-adenosyl-L-methionine + H(+) = S-adenosyl 3-(methylsulfanyl)propylamine + CO2 [RHEA:15981]
